AGORA2 Lachnospira pectinoschiza M83: Pentose phosphate pathway
Organism: Lachnospira pectinoschiza M83
15 reactions and 17 genes.
Reactions are grouped by the subsystem they have in other AGORA2 strains.

reaction | equation | compartment | EC | gene rule | PMID
EDA_R: 2-dehydro-3-deoxy-D-gluconate-6-phosphate | 2-Dehydro-3-deoxy-D-gluconate 6-phosphate <-> Glyceraldehyde 3-phosphate + Pyruvate | cytoplasm | 4.1.2.14 | (BLQ66_RS02615 or BLQ66_RS04210) and (BLQ66_RS04210 or BLQ66_RS02615) | -
DRPAr: 2-Deoxy-D-ribose-5-phosphate acetaldehyde-lyase | 2-deoxy-D-ribose 5-phosphate(2-) <-> Acetaldehyde + Glyceraldehyde 3-phosphate | cytoplasm | 4.1.2.4 | BLQ66_RS10780 | -
TALA: Transaldolase | Glyceraldehyde 3-phosphate + Sedoheptulose 7-phosphate <-> D-Erythrose 4-phosphate + D-Fructose 6-phosphate | cytoplasm | 2.2.1.2 | BLQ66_RS08900 | -
FBA3: Sedoheptulose 1,7-bisphosphate D-glyceraldehyde-3-phosphate-lyase | Sedoheptulose 1,7-bisphosphate <-> Dihydroxyacetone phosphate + D-Erythrose 4-phosphate | cytoplasm | 4.1.2.13 | BLQ66_RS00525 | -
TKT2: Transketolase | D-Erythrose 4-phosphate + D-xylulose 5-phosphate(2-) <-> D-Fructose 6-phosphate + Glyceraldehyde 3-phosphate | cytoplasm | 2.2.1.1 | BLQ66_RS09390 | -
TKT1: Transketolase | alpha-D-Ribose 5-phosphate + D-xylulose 5-phosphate(2-) <-> Glyceraldehyde 3-phosphate + Sedoheptulose 7-phosphate | cytoplasm | 2.2.1.1 | BLQ66_RS09390 | -
PFK_3: ATPSedoheptulose 7-phosphate 1-phosphotransferase | ATP + Sedoheptulose 7-phosphate -> ADP + H+ + Sedoheptulose 1,7-bisphosphate | cytoplasm | 2.7.1.11 | BLQ66_RS01250 or BLQ66_RS06515 or BLQ66_RS10995 | -
GNK: gluconokinase | ATP + D-gluconate -> 6-Phospho-D-gluconate + ADP + H+ | cytoplasm | 2.7.1.12 | BLQ66_RS10990 | -
PGL: 6-Phosphogluconolactonase | 6-phospho-D-glucono-1,5-lactone + H2O -> 6-Phospho-D-gluconate + H+ | cytoplasm | 3.1.1.31 | BLQ66_RS03215 | -
PPM: Phosphopentomutase | alpha-D-Ribose 1-phosphate <-> alpha-D-Ribose 5-phosphate | cytoplasm | 5.4.2.-, 5.4.2.2, 5.4.2.7 | BLQ66_RS05070 | -
PRPPS: Phosphoribosylpyrophosphate Synthetase | ATP + alpha-D-Ribose 5-phosphate <-> AMP + H+ + 5-Phospho-alpha-D-ribose 1-diphosphate | cytoplasm | 2.7.6.1 | BLQ66_RS08065 | -
RPI: Ribose-5-Phosphate Isomerase | alpha-D-Ribose 5-phosphate <-> D-ribulose 5-phosphate(2-) | cytoplasm | 5.3.1.6 | BLQ66_RS01660 or BLQ66_RS08145 | -
RPE: Ribulose 5-Phosphate 3-Epimerase | D-ribulose 5-phosphate(2-) <-> D-xylulose 5-phosphate(2-) | cytoplasm | 5.1.3.1 | BLQ66_RS09850 | -
XYLK: Xylulokinase | ATP + D-xylulose -> ADP + H+ + D-xylulose 5-phosphate(2-) | cytoplasm | 2.7.1.17 | BLQ66_RS08895 | -
r0570: 2-Deoxy-D-Ribose 1-Phosphate 1, 5-Phosphomutase Ec:5.4.2.7 | 2-Deoxy-D-ribose 1-phosphate <-> 2-deoxy-D-ribose 5-phosphate(2-) | cytoplasm | 5.4.2.7 | BLQ66_RS05070 | -